A KEGG organism pathway
Organism: Francisella philomiragia GA01-2794 (Prokaryotes > Bacteria > other Gammaproteobacteria > Francisella)
Derived from the reference map by orthology, which does not show that the pathway is active here.

Genes
- mfd (LA55_782): transcription-repair coupling factor [K03723; EC 5.6.2.4]
- uvrA (LA55_693): excinuclease ABC subunit A [K03701]
- uvrB (LA55_1324): excinuclease ABC subunit B [K03702]
- uvrC (LA55_886): excinuclease ABC subunit C [K03703]
- LA55_1116: hypothetical protein [K03657; EC 5.6.2.4]
- LA55_1866: hypothetical protein [K03657; EC 5.6.2.4]
- polA (LA55_1876): DNA polymerase I [K02335; EC 2.7.7.7]
- ligA (LA55_1520): DNA ligase, NAD-dependent [K01972; EC 6.5.1.2]

This pathway is Nucleotide excision repair - Francisella philomiragia GA01-2794.
KEGG pathway fpz03420
Class: Genetic Information Processing > Replication and repair
